Organism: Beta vulgaris subsp. vulgaris
Source: MapMan bin assignment (MapMan store resource 534)

Genes assigned to this bin (5):
bv2_043530_ahaj, bv_004000_mpnk, bv8_188550_ofgn, bv8_190750_qukn, bv1_016070_wuxj

MapMan bin: RNA biosynthesis > transcriptional regulation > transcription factor (TIFY)
Identifier: 15.5.42
Parent bin: RNA biosynthesis > transcriptional regulation
